One subsystem of 16bestgem Pylaiella littoralis, a genome-scale metabolic model of Pylaiella littoralis: 9 reactions and 25 genes.

- N-acetyl-L-ornithine + 2-oxoglutarate ⇌ L-glutamate + N-acetyl-L-glutamate 5-semialdehyde in the cytosol. N2-Acetyl-L-ornithine:2-oxoglutarate aminotransferase, encoded by (P_littoralis_Contig32_196_2) or (P_littoralis_Contig1142_1_1).
- N-acetyl-L-glutamate 5-semialdehyde + NADP+ + phosphate ⇌ H+ + N-acetylglutamyl-phosphate + NADPH in the cytosol. N-Acetyl-L-glutamate-5-semialdehyde:NADP+ 5-oxidoreductase, encoded by (P_littoralis_Contig74_129_3) or (P_littoralis_Contig35_173_1) or (P_littoralis_Contig624_30_2) or (P_littoralis_Contig217_6_8).
- N-acetyl-L-glutamate + ATP ⇌ N-acetylglutamyl-phosphate + ADP in the cytosol. ATP:N-acetyl-L-glutamate 5-phosphotransferase, encoded by (P_littoralis_Contig35_173_1) or (P_littoralis_Contig74_129_3) or (P_littoralis_Contig71_53_2).
- L-glutamate + N-acetyl-L-ornithine → N-acetyl-L-glutamate + L-ornithine in the cytosol. N2-Acetyl-L-ornithine:L-glutamate N-acetyltransferase, encoded by (P_littoralis_Contig285_34_2) or (P_littoralis_Contig259_7_3) or (P_littoralis_Contig32_80_1) or (P_littoralis_Contig15_57_1) or (P_littoralis_Contig15_57_1 and P_littoralis_Contig285_34_2).
- L-glutamate + acetyl-CoA ⇌ H+ + N-acetyl-L-glutamate + CoA in the cytosol. Acetyl-CoA:L-glutamate N-acetyltransferase, encoded by (P_littoralis_Contig32_80_1) or (P_littoralis_Contig259_7_3) or (P_littoralis_Contig285_34_2) or (P_littoralis_Contig370_40_2) or (P_littoralis_Contig35_173_1) or (P_littoralis_Contig15_57_1 and P_littoralis_Contig285_34_2) or (P_littoralis_Contig15_57_1).
- L-ornithine + carbamoyl phosphate ⇌ H+ + L-citrulline + phosphate in the cytosol. Carbamoyl-phosphate:L-ornithine carbamoyltransferase, encoded by (P_littoralis_Contig863_28_3) or (P_littoralis_Contig526_18_2).
- L-aspartate + L-citrulline + ATP → H+ + L-arginino-succinate + diphosphate + AMP in the cytosol. L-Citrulline:L-aspartate ligase (AMP-forming), encoded by P_littoralis_Contig344_27_2.
- L-arginino-succinate ⇌ L-arginine + fumarate in the cytosol. N-(L-Argininosuccinate) arginie-lyase, encoded by (P_littoralis_Contig91_44_2) or (P_littoralis_Contig521_7_1).
- 2 ATP + L-glutamine + hydrogencarbonate + H2O → L-glutamate + carbamoyl phosphate + 2 ADP + phosphate + 2 H+ in the cytosol. Carbon-dioxide:L-glutamine amido-ligase (ADP-forming,, encoded by (P_littoralis_Contig274_45_30 and P_littoralis_Contig25_20_1 and P_littoralis_Contig1086_5_1) or (P_littoralis_Contig53_81_6) or (P_littoralis_Contig19_180_4) or (P_littoralis_Contig65_56_76) or (P_littoralis_Contig305_57_1) or (P_littoralis_Contig47_71_2).

Subsystem: L-arginine biosynthesis II (acetyl cycle)